Fatty acid synthesis in Aequorivita capsosiphonis DSM 23843
Subsystem of EMBL GEMs Aequorivita capsosiphonis DSM 23843, a genome-scale metabolic model of Aequorivita capsosiphonis DSM 23843. It holds 3 reactions and 2 genes.
The model file names no subsystems; reactions are grouped by the subsystem or pathway that their identifiers have in BiGG, VMH, KEGG or MetaCyc, so a group may be only a fragment of its pathway.

- Acetyl-CoA + 23 H+ + 8 Malonyl-CoA + 16 Nicotinamide adenine dinucleotide phosphate - reduced → 8 CO2 + 9 Coenzyme A + 7 H2O + 16 Nicotinamide adenine dinucleotide phosphate + Octadecanoate (n-C18:0) in the cytosol. B-ketoacyl synthetase (octadecanoate) (EC 2.3.1.41), encoded by WP_026452076.1 and WP_026452128.1.
- Acetyl-CoA + 22 H+ + 8 Malonyl-CoA + 15 Nicotinamide adenine dinucleotide phosphate - reduced → 8 CO2 + 9 Coenzyme A + 7 H2O + 15 Nicotinamide adenine dinucleotide phosphate + Octadecenoate (n-C18:1) in the cytosol. B-ketoacyl synthetase (n-C18:1), encoded by WP_026452076.1 and WP_026452128.1.
- Acetyl-CoA + 19 H+ + 7 Malonyl-CoA + 13 Nicotinamide adenine dinucleotide phosphate - reduced → 7 CO2 + 8 Coenzyme A + 6 H2O + Hexadecenoate (n-C16:1) + 13 Nicotinamide adenine dinucleotide phosphate in the cytosol. B-ketoacyl synthetase (n-C16:1), encoded by WP_026452076.1 and WP_026452128.1.

Genes: WP_026452076.1, WP_026452128.1